Organism: Tomitella fengzijianii. Proteins placed by automatic annotation (unreviewed entries).

Sub-pathway: alpha-ribazole from 5,6-dimethylbenzimidazole
Step 1 of 2: nicotinate-nucleotide--dimethylbenzimidazole phosphoribosyltransferase (EC 2.4.2.21). Genes: cobT (FO059_12030, A0A516X498)
  5,6-dimethylbenzimidazole + nicotinate beta-D-ribonucleotide = alpha-ribazole 5'-phosphate + nicotinate + H(+) [RHEA:11196]

Pathway: alpha-ribazole biosynthesis (nucleoside biosynthesis) in Tomitella fengzijianii.
